Organism: Bursaphelenchus okinawaensis. Proteins placed by automatic annotation (unreviewed entries).

Sub-pathway: CDP-diacylglycerol from sn-glycerol 3-phosphate
Step 3 of 3: phosphatidate cytidylyltransferase (EC 2.7.7.41). Genes: BOKJ2_LOCUS1724 (A0A811JUQ4), BOKJ2_LOCUS7432 (A0A811KT77)
  a 1,2-diacyl-sn-glycero-3-phosphate + CTP + H(+) = a CDP-1,2-diacyl-sn-glycerol + diphosphate [RHEA:16229]

Pathway: CDP-diacylglycerol biosynthesis (phospholipid metabolism) in Bursaphelenchus okinawaensis.
